A KEGG organism pathway
Organism: Pseudomonas simiae PCL1751 (Prokaryotes > Bacteria > other Gammaproteobacteria > Pseudomonas)
Projected from a reference pathway through KEGG orthologs, so not all of it need apply to this organism.

## Reaction sequence 1
Step 1: Chorismate <=> 4-Hydroxybenzoate. 4-Hydroxybenzoate + Pyruvate <=> Chorismate (R01302, EC 4.1.3.40). Catalysed by chorismate lyase: ubiC (PF1751_v1c54460).
Step 2: 4-Hydroxybenzoate + all-trans-Polyprenyl diphosphate => 4-Hydroxy-3-polyprenylbenzoate. all-trans-Polyprenyl diphosphate + 4-Hydroxybenzoate <=> 4-Hydroxy-3-polyprenylbenzoate + Diphosphate (R05000, EC 2.5.1.39). Catalysed by 4-hydroxybenzoate polyprenyltransferase: ubiA (PF1751_v1c54470).
Step 3: 4-Hydroxy-3-polyprenylbenzoate => 2-Polyprenylphenol. 2-Polyprenylphenol + CO2 <=> 4-Hydroxy-3-polyprenylbenzoate (R04985, EC 4.1.1.98). Catalysed by 4-hydroxy-3-polyprenylbenzoate decarboxylase: ubiD (PF1751_v1c53100); flavin prenyltransferase: PF1751_v1c48540.
Step 4: 2-Polyprenylphenol => 2-Polyprenyl-6-hydroxyphenol. 2-Polyprenylphenol + NADPH + H+ + Oxygen <=> 2-Polyprenyl-6-hydroxyphenol + NADP+ + H2O (R08768, EC 1.14.13.240). Catalysed by 2-polyprenylphenol 6-hydroxylase: PF1751_v1c52910.
Step 5: 2-Polyprenyl-6-hydroxyphenol => 2-Polyprenyl-6-methoxyphenol. 2-Polyprenyl-6-hydroxyphenol + S-Adenosyl-L-methionine <=> 2-Polyprenyl-6-methoxyphenol + S-Adenosyl-L-homocysteine (R08769, EC 2.1.1.222). Catalysed by 2-polyprenyl-6-hydroxyphenyl methylase / 3-demethylubiquinone-9 3-methyltransferase: ubiG (PF1751_v1c16070).
Step 6: 2-Polyprenyl-6-methoxyphenol => 2-Methoxy-6-all-trans-polyprenyl-1,4-benzoquinol. 2-Polyprenyl-6-methoxyphenol + Oxygen <=> 2-Methoxy-6-all-trans-polyprenyl-1,4-benzoquinol + H2O (R12658, EC 1.14.13.-). Catalysed by 2-octaprenyl-6-methoxyphenol hydroxylase: ubiH (PF1751_v1c52930).
Step 7: 2-Methoxy-6-all-trans-polyprenyl-1,4-benzoquinol => 5-Methoxy-2-methyl-3-(all-trans-polyprenyl)benzene-1,4-diol. S-Adenosyl-L-methionine + 2-Methoxy-6-all-trans-polyprenyl-1,4-benzoquinol <=> S-Adenosyl-L-homocysteine + 5-Methoxy-2-methyl-3-(all-trans-polyprenyl)benzene-1,4-diol (R09737, EC 2.1.1.201). Catalysed by demethylmenaquinone methyltransferase / 2-methoxy-6-polyprenyl-1,4-benzoquinol methylase: ubiE (PF1751_v1c03650).
Step 8: 5-Methoxy-2-methyl-3-(all-trans-polyprenyl)benzene-1,4-diol => 3-Demethylubiquinol. 5-Methoxy-2-methyl-3-(all-trans-polyprenyl)benzene-1,4-diol + Reduced acceptor + Oxygen <=> 3-Demethylubiquinol + Acceptor + H2O (R12067, EC 1.14.99.60). Catalysed by 3-demethoxyubiquinol 3-hydroxylase: coq7 (PF1751_v1c49790).
Step 9: 3-Demethylubiquinol => Ubiquinol. S-Adenosyl-L-methionine + 3-Demethylubiquinol <=> S-Adenosyl-L-homocysteine + Ubiquinol (R12657, EC 2.1.1.64). Catalysed by 2-polyprenyl-6-hydroxyphenyl methylase / 3-demethylubiquinone-9 3-methyltransferase: ubiG.

## Reaction sequence 2
Step 1: Chorismate <=> 4-Hydroxybenzoate. Reaction R01302 (ubiC), as in step 1 of reaction sequence 1.
Step 2: 4-Hydroxybenzoate + all-trans-Polyprenyl diphosphate => 4-Hydroxy-3-polyprenylbenzoate. Reaction R05000 (ubiA), as in step 2 of reaction sequence 1.
Step 3: 4-Hydroxy-3-polyprenylbenzoate => 2-Polyprenylphenol. Reaction R04985 (ubiD, PF1751_v1c48540), as in step 3 of reaction sequence 1.
Step 4: 2-Polyprenylphenol => 2-Polyprenyl-6-hydroxyphenol. 2-Polyprenylphenol + Prephenate + Acceptor <=> 2-Polyprenyl-6-hydroxyphenol + Phenylpyruvate + CO2 + Reduced acceptor (R13439, EC 1.97.1.15). Catalysed by 2-(all-trans-polyprenyl)phenol 6-hydroxylase (prephenate) UbiU: PF1751_v1c30730; 2-(all-trans-polyprenyl)phenol 6-hydroxylase (prephenate) UbiV: PF1751_v1c30720.
Step 5: 2-Polyprenyl-6-hydroxyphenol => 2-Polyprenyl-6-methoxyphenol. Reaction R08769 (ubiG), as in step 5 of reaction sequence 1.
Step 6: 2-Polyprenyl-6-methoxyphenol => 2-Methoxy-6-all-trans-polyprenyl-1,4-benzoquinol. 2-Polyprenyl-6-methoxyphenol + Prephenate + Acceptor <=> 2-Methoxy-6-all-trans-polyprenyl-1,4-benzoquinol + Phenylpyruvate + CO2 + Reduced acceptor (R13440, EC 1.97.1.15). Catalysed by 2-(all-trans-polyprenyl)phenol 6-hydroxylase (prephenate) UbiU: PF1751_v1c30730; 2-(all-trans-polyprenyl)phenol 6-hydroxylase (prephenate) UbiV: PF1751_v1c30720.
Step 7: 2-Methoxy-6-all-trans-polyprenyl-1,4-benzoquinol => 5-Methoxy-2-methyl-3-(all-trans-polyprenyl)benzene-1,4-diol. Reaction R09737 (ubiE), as in step 7 of reaction sequence 1.
Step 8: 5-Methoxy-2-methyl-3-(all-trans-polyprenyl)benzene-1,4-diol => 3-Demethylubiquinol. 5-Methoxy-2-methyl-3-(all-trans-polyprenyl)benzene-1,4-diol + Prephenate + Acceptor <=> 3-Demethylubiquinol + Phenylpyruvate + CO2 + Reduced acceptor (R13441, EC 1.97.1.15). Catalysed by 2-(all-trans-polyprenyl)phenol 6-hydroxylase (prephenate) UbiU: PF1751_v1c30730; 2-(all-trans-polyprenyl)phenol 6-hydroxylase (prephenate) UbiV: PF1751_v1c30720.
Step 9: 3-Demethylubiquinol => Ubiquinol. Reaction R12657 (ubiG), as in step 9 of reaction sequence 1.

## Further reactions
Chorismate <=> Isochorismate (R01717, EC 5.4.4.2). Catalysed by salicylate biosynthesis isochorismate synthase: pchA (PF1751_v1c25680).
1,4-Dihydroxy-2-naphthoyl-CoA => 1,4-Dihydroxy-2-naphthoate. 1,4-Dihydroxy-2-naphthoyl-CoA + H2O <=> 1,4-Dihydroxy-2-naphthoate + CoA (R07262, EC 3.1.2.28). Catalysed by 1,4-dihydroxy-2-naphthoyl-CoA hydrolase: PF1751_v1c17910.
Demethylmenaquinol => Menaquinol. Demethylmenaquinol + S-Adenosyl-L-methionine <=> Menaquinol + S-Adenosyl-L-homocysteine (R09736, EC 2.1.1.163). Catalysed by demethylmenaquinone methyltransferase / 2-methoxy-6-polyprenyl-1,4-benzoquinol methylase: ubiE.
Phylloquinone => Phylloquinol. Phylloquinone + NADH + H+ <=> Phylloquinol + NAD+ (R03816, EC 1.6.5.2). Catalysed by NAD(P)H dehydrogenase (quinone): PF1751_v1c20120, PF1751_v1c24350; NAD(P)H dehydrogenase (quinone): wrbA (PF1751_v1c32000).
Links 2-Polyprenyl-3-methyl-6-methoxy-1,4-benzoquinone and 2-Polyprenyl-3-methyl-5-hydroxy-6-methoxy-1,4-benzoquinone. 2-Polyprenyl-3-methyl-6-methoxy-1,4-benzoquinone + Reduced acceptor + Oxygen <=> 2-Polyprenyl-3-methyl-5-hydroxy-6-methoxy-1,4-benzoquinone + Acceptor + H2O (R08775, EC 1.14.13.-). Catalysed by 3-demethoxyubiquinol 3-hydroxylase: coq7.
Menaquinone => Menaquinol. Menaquinone + H+ + NADH <=> Menaquinol + NAD+ (R02964, EC 1.6.5.2). Catalysed by NAD(P)H dehydrogenase (quinone): PF1751_v1c20120, PF1751_v1c24350; NAD(P)H dehydrogenase (quinone): wrbA.
3-(4-Hydroxyphenyl)pyruvate => Homogentisate. 3-(4-Hydroxyphenyl)pyruvate + Oxygen <=> Homogentisate + CO2 (R02521, EC 1.13.11.27). Catalysed by 4-hydroxyphenylpyruvate dioxygenase: PF1751_v1c27310.
4-Hydroxybenzoyl-CoA => 4-Hydroxybenzoate. 4-Hydroxybenzoyl-CoA + H2O <=> 4-Hydroxybenzoate + CoA (R01301, EC 3.1.2.23). Catalysed by 4-hydroxybenzoyl-CoA thioesterase: ybgC (PF1751_v1c44060).
2-Polyprenyl-6-methoxyphenol + Oxygen <=> 2-Polyprenyl-6-methoxy-1,4-benzoquinone + H2O (R08773, EC 1.14.13.-). Catalysed by 2-octaprenyl-6-methoxyphenol hydroxylase: ubiH.
2-Polyprenyl-6-methoxy-1,4-benzoquinone + S-Adenosyl-L-methionine <=> 2-Polyprenyl-3-methyl-6-methoxy-1,4-benzoquinone + S-Adenosyl-L-homocysteine (R08774). Catalysed by demethylmenaquinone methyltransferase / 2-methoxy-6-polyprenyl-1,4-benzoquinol methylase: ubiE.

The pathway described above: Ubiquinone and other terpenoid-quinone biosynthesis - Pseudomonas simiae PCL1751
KEGG pathway pfw00130
Class: Metabolism > Metabolism of cofactors and vitamins

## Modules complete in this genome
Ubiquinone biosynthesis, prokaryotes, chorismate (+ polyprenyl-PP) => ubiquinol (M00117)
